MapMan bin: Cellular respiration > oxidative phosphorylation > cytochrome c reductase complex > component QCR8
Species: Malus domestica
Database: MapMan bin assignment (PLAZA 5.0)
Identifier: 2.4.3.7
Parent bin: Cellular respiration > oxidative phosphorylation > cytochrome c reductase complex

Genes assigned to this bin (3):
- MD03G1047800
- MD16G1095600
- MD13G1094500
